# Fancg
Organism: Rattus norvegicus (translated from human by orthology)
Evidence: text mining, prediction, high-throughput screens or automatic expansion of pathway diagrams; not curated as such by hand
Identifier: A0A0G2JWL4

Text-mined or predicted regulation:
Transcription factors without a cited paper, each regulates transcription of Fancg: A6K2T4 [ENCODE-proximal]; E2f4, Ets1, Fos, Foxp1 [PAZAR, DoRothEA confidence D]